One subsystem of EMBL GEMs Lutibacter agarilyticus DSM 29150, a genome-scale metabolic model of Lutibacter agarilyticus DSM 29150: 9 reactions and 11 genes.
The model file names no subsystems; reactions are grouped by the subsystem or pathway that their identifiers have in BiGG, VMH, KEGG or MetaCyc, so a group may be only a fragment of its pathway.

reaction | equation | compartment | EC | gene rule | PMID
2-dehydro-3-deoxy-phosphogluconate aldolase | 2-Dehydro-3-deoxy-D-gluconate 6-phosphate → Glyceraldehyde 3-phosphate + Pyruvate | cytosol | 4.1.2.55 | WP_089381827.1 | -
Transaldolase | Glyceraldehyde 3-phosphate + Sedoheptulose 7-phosphate ⇌ D-Erythrose 4-phosphate + D-Fructose 6-phosphate | cytosol | 2.2.1.2 | WP_089380756.1 or WP_089381199.1 | -
Sedoheptulose 1,7-bisphosphate D-glyceraldehyde-3-phosphate-lyase | Sedoheptulose 1,7-bisphosphate ⇌ Dihydroxyacetone phosphate + D-Erythrose 4-phosphate | cytosol | 4.1.2.13 | WP_089381055.1 | -
Transketolase | D-Erythrose 4-phosphate + D-Xylulose 5-phosphate ⇌ D-Fructose 6-phosphate + Glyceraldehyde 3-phosphate | cytosol | 2.2.1.1 | WP_089380757.1 or (WP_089380011.1 and WP_089380066.1) | -
Transketolase | Alpha-D-Ribose 5-phosphate + D-Xylulose 5-phosphate ⇌ Glyceraldehyde 3-phosphate + Sedoheptulose 7-phosphate | cytosol | 2.2.1.1 | WP_089380757.1 or (WP_089380011.1 and WP_089380066.1) | -
Beta-D-Glucose-6-phosphate NADP+ 1-oxoreductase | NADP+ + Beta D glucose 6 phosphate → 6-phospho-D-glucono-1,5-lactone + H+ + NADPH | cytosol | 1.1.1.49 | - | -
6-phosphogluconolactonase | 6-phospho-D-glucono-1,5-lactone + H2O → 6-Phospho-D-gluconate + H+ | cytosol | 3.1.1.31 | WP_089380543.1 or WP_089382507.1 | -
Ribose-5-phosphate isomerase | Alpha-D-Ribose 5-phosphate ⇌ D-Ribulose 5-phosphate | cytosol | 5.3.1.6 | WP_089380525.1 | -
Ribulose 5-phosphate 3-epimerase | D-Ribulose 5-phosphate ⇌ D-Xylulose 5-phosphate | cytosol | 5.1.3.1 | WP_089381061.1 | -

Genes: WP_089381827.1, WP_089381055.1, WP_089380543.1, WP_089382507.1, WP_089381061.1, WP_089380525.1, WP_089380756.1, WP_089381199.1, WP_089380757.1, WP_089380011.1, WP_089380066.1

Subsystem: Pentose phosphate pathway